MapMan bin: Amino acid metabolism > amino acid racemization > PLP-dependent serine racemase
Species: Cenchrus purpureus
Database: MapMan bin assignment (PLAZA 5.0)
Identifier: 4.3.1
Parent bin: Amino acid metabolism > amino acid racemization

Genes assigned to this bin (2):
- GWHGAORA021878
- GWHGAORA062598
